# Ift140
Organism: Mus musculus (translated from human by orthology)
Evidence: text mining, prediction, high-throughput screens or automatic expansion of pathway diagrams; not curated as such by hand
Identifier: E9PY46
Protein name: Intraflagellar transport protein 140 homolog

Text-mined or predicted regulation:
- Transcription factors without a cited paper, each regulates transcription of Ift140: Arid2, Deaf1, Hmgn3, Thap1 [ReMap, DoRothEA confidence D]; Ctcf, E2f1, Esr1, Foxa1, Gata3, Hnf4a [PAZAR, DoRothEA confidence D]; Egr1 [PAZAR, ReMap, DoRothEA confidence B]; Mbd1 [ARACNe-GTEx, ReMap, DoRothEA confidence C]; Tfap2c [JASPAR, PAZAR, DoRothEA confidence C]